L-proline degradation into L-glutamate in Devosia marina

Class: Amino-acid degradation. Proteins placed by automatic annotation (unreviewed entries).

Sub-pathway: L-glutamate from L-proline
Step 2 of 2: L-glutamate gamma-semialdehyde dehydrogenase (EC 1.2.1.88); proline dehydrogenase (EC 1.5.5.2). Genes: putA (GO014_00590, A0A7X3K251)
  L-glutamate 5-semialdehyde + NAD(+) + H2O = L-glutamate + NADH + 2 H(+) [RHEA:30235]
  L-proline + a quinone = (S)-1-pyrroline-5-carboxylate + a quinol + H(+) [RHEA:23784]
